# Glycerophospholipid metabolism - Novilysobacter avium
KEGG pathway lavi00564
Organism: Novilysobacter avium (Prokaryotes > Bacteria > other Gammaproteobacteria > Novilysobacter)
Projected from a reference pathway through KEGG orthologs, so not all of it need apply to this organism.
Class: Metabolism > Lipid metabolism

## Phosphatidylethanolamine (PE) biosynthesis, PA => PS => PE (module M00093, complete in this genome)
(1) Phosphatidate => CDP-diacylglycerol. CTP + Phosphatidate <=> Diphosphate + CDP-diacylglycerol (R01799, EC 2.7.7.41). Catalysed by phosphatidate cytidylyltransferase: INQ42_08820.
(2) CDP-diacylglycerol => Phosphatidylserine. CDP-diacylglycerol + L-Serine <=> CMP + Phosphatidylserine (R01800, EC 2.7.8.8). Catalysed by CDP-diacylglycerol---serine O-phosphatidyltransferase: pssA (INQ42_02220), pssA (INQ42_05940).
(3) Phosphatidylserine => Phosphatidylethanolamine. Phosphatidylserine <=> Phosphatidylethanolamine + CO2 (R02055, EC 4.1.1.65). Catalysed by phosphatidylserine decarboxylase: psd (INQ42_08050).

## Further reactions
- 1,2-Diacyl-sn-glycerol => Phosphatidate. ATP + 1,2-Diacyl-sn-glycerol <=> ADP + Phosphatidate (R02240, EC 2.7.1.107). Catalysed by diacylglycerol kinase (ATP): INQ42_10220.
- Phosphatidylcholine => 1-Acyl-sn-glycero-3-phosphocholine. Phosphatidylcholine + H2O <=> 1-Acyl-sn-glycero-3-phosphocholine + Fatty acid (R01315, EC 3.1.1.4). Catalysed by phospholipase A1/A2: INQ42_05875.
- Phosphatidylcholine => 2-Acyl-sn-glycero-3-phosphocholine. Phosphatidylcholine + H2O <=> 2-Acyl-sn-glycero-3-phosphocholine + Fatty acid (R01316, EC 3.1.1.32). Catalysed by phospholipase A1/A2: INQ42_05875.
- sn-Glycerol 3-phosphate <=> Glycerone phosphate. sn-Glycerol 3-phosphate + NAD+ <=> Glycerone phosphate + NADH + H+ (R00842, EC 1.1.1.94). Catalysed by glycerol-3-phosphate dehydrogenase (NAD(P)+): INQ42_00475.
- sn-Glycerol 3-phosphate <=> Glycerone phosphate. sn-Glycerol 3-phosphate + NADP+ <=> Glycerone phosphate + NADPH + H+ (R00844, EC 1.1.1.94). Catalysed by glycerol-3-phosphate dehydrogenase (NAD(P)+): INQ42_00475.
- sn-Glycerol 3-phosphate => 1-Acyl-sn-glycerol 3-phosphate. sn-Glycerol 3-phosphate + Acyl-CoA <=> 1-Acyl-sn-glycerol 3-phosphate + CoA (R00851, EC 2.3.1.15). Catalysed by glycerol-3-phosphate O-acyltransferase: plsB (INQ42_11995).
- sn-Glycerol 3-phosphate => CDP-glycerol. CTP + sn-Glycerol 3-phosphate <=> Diphosphate + CDP-glycerol (R00856, EC 2.7.7.39). Catalysed by glycerol-3-phosphate cytidylyltransferase: tagD (INQ42_10650).
- Phosphatidylserine => 2-Acyl-sn-glycero-3-phosphoserine. Phosphatidylserine + H2O <=> 2-Acyl-sn-glycero-3-phosphoserine + Fatty acid (R04034, EC 3.1.1.32). Catalysed by phospholipase A1/A2: INQ42_05875.
- Phosphatidylethanolamine => 1-Acyl-sn-glycero-3-phosphoethanolamine. Phosphatidylethanolamine + H2O <=> 1-Acyl-sn-glycero-3-phosphoethanolamine + Fatty acid (R02053, EC 3.1.1.4). Catalysed by phospholipase A1/A2: INQ42_05875.
- Phosphatidylethanolamine => 2-Acyl-sn-glycero-3-phosphoethanolamine. Phosphatidylethanolamine + H2O <=> 2-Acyl-sn-glycero-3-phosphoethanolamine + Fatty acid (R02054, EC 3.1.1.32). Catalysed by phospholipase A1/A2: INQ42_05875.
- CDP-diacylglycerol => Phosphatidylglycerophosphate. CDP-diacylglycerol + sn-Glycerol 3-phosphate <=> CMP + Phosphatidylglycerophosphate (R01801, EC 2.7.8.5). Catalysed by CDP-diacylglycerol---glycerol-3-phosphate 3-phosphatidyltransferase: pgsA (INQ42_07735).
- Phosphatidylglycerophosphate => Phosphatidylglycerol. Phosphatidylglycerophosphate + H2O <=> Phosphatidylglycerol + Orthophosphate (R02029, EC 3.1.3.27). Catalysed by phosphatidylglycerophosphatase C: INQ42_10765.
- Phosphatidylglycerol => Cardiolipin. 2 Phosphatidylglycerol <=> Cardiolipin + Glycerol (R07390, EC 2.7.8.-). Catalysed by cardiolipin synthase A/B: cls (INQ42_00065), cls (INQ42_00640), INQ42_05885.
- Phosphatidylglycerol => Cardiolipin. Phosphatidylglycerol + Phosphatidylethanolamine <=> Cardiolipin + Ethanolamine (R11062, EC 2.7.8.-). Catalysed by cardiolipin synthase C: INQ42_06765.

## Modules complete in this genome
- Phosphatidylethanolamine (PE) biosynthesis, PA => PS => PE (M00093)
